SP2353
Organism: Drosophila melanogaster

Receptors in cell-cell communication lists:
1. Nrk (Tyrosine-protein kinase transmembrane receptor Ror2): listed by FlyPhoneDB2; other; moderate rank; prediction
2. mys (Integrin beta-PS): listed by FlyPhoneDB2; other; moderate rank; prediction